A KEGG organism pathway
Organism: Alkalimarinus sediminis (Prokaryotes > Bacteria > other Gammaproteobacteria > Alkalimarinus)
Derived from the reference map by orthology, which does not show that the pathway is active here.

Reaction sequence 1
1) Pyruvate + Thiamin diphosphate => 2-(alpha-Hydroxyethyl)thiamine diphosphate. Pyruvate + Thiamin diphosphate <=> 2-(alpha-Hydroxyethyl)thiamine diphosphate + CO2 (R00014, EC 1.2.4.1). Catalysed by pyruvate dehydrogenase E1 component: aceE (NNL22_14310).
2) 2-(alpha-Hydroxyethyl)thiamine diphosphate + Enzyme N6-(lipoyl)lysine <=> [Dihydrolipoyllysine-residue acetyltransferase] S-acetyldihydrolipoyllysine + Thiamin diphosphate (R03270, EC 1.2.4.1). Catalysed by pyruvate dehydrogenase E1 component: aceE.
3) [Dihydrolipoyllysine-residue acetyltransferase] S-acetyldihydrolipoyllysine => Acetyl-CoA + Enzyme N6-(dihydrolipoyl)lysine. Acetyl-CoA + Enzyme N6-(dihydrolipoyl)lysine <=> CoA + [Dihydrolipoyllysine-residue acetyltransferase] S-acetyldihydrolipoyllysine (R02569, EC 2.3.1.12). Catalysed by pyruvate dehydrogenase E2 component (dihydrolipoyllysine-residue acetyltransferase): aceF (NNL22_14305).
  Alternative to steps 1-3: Pyruvate => Acetyl-CoA. Pyruvate + CoA + NAD+ <=> Acetyl-CoA + CO2 + NADH + H+ (R00209, EC 1.2.1.104). Catalysed by pyruvate dehydrogenase E1 component: aceE; dihydrolipoyl dehydrogenase: lpdA (NNL22_04925), NNL22_15315; pyruvate dehydrogenase E2 component (dihydrolipoyllysine-residue acetyltransferase): aceF. Alternatively: 2 Reduced ferredoxin + Acetyl-CoA + CO2 + 2 H+ <=> 2 Oxidized ferredoxin + Pyruvate + CoA (R01196, EC 1.2.7.1). Catalysed by pyruvate-ferredoxin/flavodoxin oxidoreductase: nifJ (NNL22_06550). Alternatively: Pyruvate + CoA + Oxidized flavodoxin <=> Acetyl-CoA + CO2 + Reduced flavodoxin (R10866, EC 1.2.8.1). Catalysed by pyruvate-ferredoxin/flavodoxin oxidoreductase: nifJ.
4) Enzyme N6-(dihydrolipoyl)lysine <=> Enzyme N6-(lipoyl)lysine. Enzyme N6-(dihydrolipoyl)lysine + NAD+ <=> Enzyme N6-(lipoyl)lysine + NADH + H+ (R07618, EC 1.8.1.4). Catalysed by dihydrolipoyl dehydrogenase: lpdA, NNL22_15315.

Reaction sequence 2
1) Octanoyl-[acp] => [Lipoyl-carrier protein E2]-N6-octanoyl-L-lysine. Octanoyl-[acp] + Lipoyl-carrier protein E2 <=> [Lipoyl-carrier protein E2]-N6-octanoyl-L-lysine + Acyl-carrier protein (R12427, EC 2.3.1.181). Catalysed by lipoyl(octanoyl) transferase: lipB (NNL22_12240).
2) [Lipoyl-carrier protein E2]-N6-octanoyl-L-lysine => Enzyme N6-(dihydrolipoyl)lysine. [Lipoyl-carrier protein E2]-N6-octanoyl-L-lysine + [Fe-S] cluster scaffold protein carrying a [4Fe-4S]2+ cluster + 2 S-Adenosyl-L-methionine + 2 Reduced [2Fe-2S] ferredoxin + 8 H+ <=> Enzyme N6-(dihydrolipoyl)lysine + [Fe-S] cluster scaffold protein + 2 Hydrogen sulfide + 4 Fe2+ + 2 L-Methionine + 2 5'-Deoxyadenosine + 2 Oxidized [2Fe-2S] ferredoxin (R12423, EC 2.8.1.8). Catalysed by lipoyl synthase: lipA (NNL22_12235).
3) From the substrate of step 1: Octanoyl-[acp] => [Glycine cleavage system H]-N6-octanoyl-L-lysine. Octanoyl-[acp] + Glycine cleavage system H <=> [Glycine cleavage system H]-N6-octanoyl-L-lysine + Acyl-carrier protein (R12428, EC 2.3.1.181). Catalysed by lipoyl(octanoyl) transferase: lipB.
4) [Glycine cleavage system H]-N6-octanoyl-L-lysine => Dihydrolipoylprotein. [Glycine cleavage system H]-N6-octanoyl-L-lysine + [Fe-S] cluster scaffold protein carrying a [4Fe-4S]2+ cluster + 2 S-Adenosyl-L-methionine + 2 Reduced [2Fe-2S] ferredoxin + 8 H+ <=> Dihydrolipoylprotein + [Fe-S] cluster scaffold protein + 2 Hydrogen sulfide + 4 Fe2+ + 2 L-Methionine + 2 5'-Deoxyadenosine + 2 Oxidized [2Fe-2S] ferredoxin (R12424, EC 2.8.1.8). Catalysed by lipoyl synthase: lipA.

Reaction sequence 3
1) Glycine + Lipoylprotein <=> [Protein]-S8-aminomethyldihydrolipoyllysine + CO2 (R03425, EC 1.4.4.2). Catalysed by glycine cleavage system P protein (glycine dehydrogenase) subunit 1: gcvPA (NNL22_13550); glycine cleavage system P protein (glycine dehydrogenase) subunit 2: gcvPB (NNL22_13545).
2) [Protein]-S8-aminomethyldihydrolipoyllysine + Tetrahydrofolate <=> Dihydrolipoylprotein + 5,10-Methylenetetrahydrofolate + Ammonia (R04125, EC 2.1.2.10). Catalysed by glycine cleavage system T protein (aminomethyltransferase): gcvT (NNL22_13560).
3) Dihydrolipoylprotein <=> Lipoylprotein. Dihydrolipoylprotein + NAD+ <=> Lipoylprotein + NADH + H+ (R03815, EC 1.8.1.4). Catalysed by dihydrolipoyl dehydrogenase: lpdA, NNL22_15315.
4) From the substrate of step 2: Glycine + Tetrahydrofolate => Ammonia + 5,10-Methylenetetrahydrofolate. Glycine + Tetrahydrofolate + NAD+ <=> 5,10-Methylenetetrahydrofolate + Ammonia + CO2 + NADH + H+ (R01221, EC 1.4.1.27). Catalysed by glycine cleavage system P protein (glycine dehydrogenase) subunit 1: gcvPA; glycine cleavage system P protein (glycine dehydrogenase) subunit 2: gcvPB; dihydrolipoyl dehydrogenase: lpdA, NNL22_15315; glycine cleavage system T protein (aminomethyltransferase): gcvT; glycine cleavage system H protein: gcvH (NNL22_13555).

Further reactions
  Links Enzyme N6-(dihydrolipoyl)lysine + 2-Methylpropanoyl-CoA and [Dihydrolipoyllysine-residue (2-methylpropanoyl)transferase] S-(2-methylpropanoyl)dihydrolipoyllysine. 2-Methylpropanoyl-CoA + Enzyme N6-(dihydrolipoyl)lysine <=> CoA + [Dihydrolipoyllysine-residue (2-methylpropanoyl)transferase] S-(2-methylpropanoyl)dihydrolipoyllysine (R02662, EC 2.3.1.168). Catalysed by 2-oxoisovalerate dehydrogenase E2 component (dihydrolipoyl transacylase): NNL22_16925.
  Links Enzyme N6-(dihydrolipoyl)lysine + (S)-2-Methylbutanoyl-CoA and [Dihydrolipoyllysine-residue (2-methylpropanoyl)transferase] S-(2-methylbutanoyl)dihydrolipoyllysine. (S)-2-Methylbutanoyl-CoA + Enzyme N6-(dihydrolipoyl)lysine <=> CoA + [Dihydrolipoyllysine-residue (2-methylpropanoyl)transferase] S-(2-methylbutanoyl)dihydrolipoyllysine (R03174, EC 2.3.1.168). Catalysed by 2-oxoisovalerate dehydrogenase E2 component (dihydrolipoyl transacylase): NNL22_16925.
  Links Enzyme N6-(dihydrolipoyl)lysine + 3-Methylbutanoyl-CoA and [Dihydrolipoyllysine-residue (2-methylpropanoyl)transferase] S-(3-methylbutanoyl)dihydrolipoyllysine. 3-Methylbutanoyl-CoA + Enzyme N6-(dihydrolipoyl)lysine <=> CoA + [Dihydrolipoyllysine-residue (2-methylpropanoyl)transferase] S-(3-methylbutanoyl)dihydrolipoyllysine (R04097, EC 2.3.1.168). Catalysed by 2-oxoisovalerate dehydrogenase E2 component (dihydrolipoyl transacylase): NNL22_16925.
  2-Oxoglutarate + Thiamin diphosphate => 3-Carboxy-1-hydroxypropyl-ThPP. 2-Oxoglutarate + Thiamin diphosphate <=> 3-Carboxy-1-hydroxypropyl-ThPP + CO2 (R00621, EC 1.2.4.2). Catalysed by 2-oxoglutarate dehydrogenase E1 component: NNL22_04915.
  3-Carboxy-1-hydroxypropyl-ThPP + Enzyme N6-(lipoyl)lysine <=> [Dihydrolipoyllysine-residue succinyltransferase] S-succinyldihydrolipoyllysine + Thiamin diphosphate (R03316, EC 1.2.4.2). Catalysed by 2-oxoglutarate dehydrogenase E1 component: NNL22_04915.
  Links Thiamin diphosphate + 3-Methyl-2-oxobutanoic acid and 2-Methyl-1-hydroxypropyl-ThPP. 3-Methyl-2-oxobutanoic acid + Thiamin diphosphate <=> 2-Methyl-1-hydroxypropyl-ThPP + CO2 (R07599, EC 1.2.4.4). Catalysed by 2-oxoisovalerate dehydrogenase E1 component subunit alpha: pdhA (NNL22_16915); 2-oxoisovalerate dehydrogenase E1 component subunit beta: NNL22_16920.
  Links 2-Methyl-1-hydroxypropyl-ThPP + Enzyme N6-(lipoyl)lysine and Thiamin diphosphate + [Dihydrolipoyllysine-residue (2-methylpropanoyl)transferase] S-(2-methylpropanoyl)dihydrolipoyllysine. 2-Methyl-1-hydroxypropyl-ThPP + Enzyme N6-(lipoyl)lysine <=> [Dihydrolipoyllysine-residue (2-methylpropanoyl)transferase] S-(2-methylpropanoyl)dihydrolipoyllysine + Thiamin diphosphate (R07600, EC 1.2.4.4). Catalysed by 2-oxoisovalerate dehydrogenase E1 component subunit alpha: pdhA; 2-oxoisovalerate dehydrogenase E1 component subunit beta: NNL22_16920.
  Links Thiamin diphosphate + 4-Methyl-2-oxopentanoate and 3-Methyl-1-hydroxybutyl-ThPP. 4-Methyl-2-oxopentanoate + Thiamin diphosphate <=> 3-Methyl-1-hydroxybutyl-ThPP + CO2 (R07601, EC 1.2.4.4). Catalysed by 2-oxoisovalerate dehydrogenase E1 component subunit alpha: pdhA; 2-oxoisovalerate dehydrogenase E1 component subunit beta: NNL22_16920.
  Links 3-Methyl-1-hydroxybutyl-ThPP + Enzyme N6-(lipoyl)lysine and Thiamin diphosphate + [Dihydrolipoyllysine-residue (2-methylpropanoyl)transferase] S-(3-methylbutanoyl)dihydrolipoyllysine. 3-Methyl-1-hydroxybutyl-ThPP + Enzyme N6-(lipoyl)lysine <=> [Dihydrolipoyllysine-residue (2-methylpropanoyl)transferase] S-(3-methylbutanoyl)dihydrolipoyllysine + Thiamin diphosphate (R07602, EC 1.2.4.4). Catalysed by 2-oxoisovalerate dehydrogenase E1 component subunit alpha: pdhA; 2-oxoisovalerate dehydrogenase E1 component subunit beta: NNL22_16920.
  Links Thiamin diphosphate + (S)-3-Methyl-2-oxopentanoic acid and 2-Methyl-1-hydroxybutyl-ThPP. (S)-3-Methyl-2-oxopentanoic acid + Thiamin diphosphate <=> 2-Methyl-1-hydroxybutyl-ThPP + CO2 (R07603, EC 1.2.4.4). Catalysed by 2-oxoisovalerate dehydrogenase E1 component subunit alpha: pdhA; 2-oxoisovalerate dehydrogenase E1 component subunit beta: NNL22_16920.
  Links 2-Methyl-1-hydroxybutyl-ThPP + Enzyme N6-(lipoyl)lysine and Thiamin diphosphate + [Dihydrolipoyllysine-residue (2-methylpropanoyl)transferase] S-(2-methylbutanoyl)dihydrolipoyllysine. 2-Methyl-1-hydroxybutyl-ThPP + Enzyme N6-(lipoyl)lysine <=> [Dihydrolipoyllysine-residue (2-methylpropanoyl)transferase] S-(2-methylbutanoyl)dihydrolipoyllysine + Thiamin diphosphate (R07604, EC 1.2.4.4). Catalysed by 2-oxoisovalerate dehydrogenase E1 component subunit alpha: pdhA; 2-oxoisovalerate dehydrogenase E1 component subunit beta: NNL22_16920.
  [Dihydrolipoyllysine-residue succinyltransferase] S-glutaryldihydrolipoyllysine => Enzyme N6-(dihydrolipoyl)lysine + Glutaryl-CoA. Glutaryl-CoA + Enzyme N6-(dihydrolipoyl)lysine <=> CoA + [Dihydrolipoyllysine-residue succinyltransferase] S-glutaryldihydrolipoyllysine (R02571, EC 2.3.1.61). Catalysed by 2-oxoglutarate dehydrogenase E2 component (dihydrolipoamide succinyltransferase): odhB (NNL22_04920).
  [Dihydrolipoyllysine-residue succinyltransferase] S-succinyldihydrolipoyllysine => Succinyl-CoA + Enzyme N6-(dihydrolipoyl)lysine. Succinyl-CoA + Enzyme N6-(dihydrolipoyl)lysine <=> CoA + [Dihydrolipoyllysine-residue succinyltransferase] S-succinyldihydrolipoyllysine (R02570, EC 2.3.1.61). Catalysed by 2-oxoglutarate dehydrogenase E2 component (dihydrolipoamide succinyltransferase): odhB.

Name of this pathway: Lipoic acid metabolism - Alkalimarinus sediminis
KEGG pathway asem00785
Class: Metabolism > Metabolism of cofactors and vitamins

Modules complete in this genome
  Glycine cleavage system (M00621)
  Pyruvate oxidation, pyruvate => acetyl-CoA (M00307)
  Lipoic acid biosynthesis, plants and bacteria, octanoyl-ACP => dihydrolipoyl-E2/H (M00881)
